A KEGG organism pathway
Organism: Trifolium pratense (red clover) (Eukaryotes > Plants > Eudicots > Pea family)
Projected from a reference pathway through KEGG orthologs, so not all of it need apply to this organism.

Reaction sequence 1 (genes listed for only part of it)
1) Keratan sulfate => (Gal)2 (GlcNAc)2 (S)3. Reaction R07805. No gene is listed for this step.
2) (Gal)2 (GlcNAc)2 (S)3 => (Gal)2 (GlcNAc)2 (S)2. Reaction R07806. No gene is listed for this step.
3) (Gal)2 (GlcNAc)2 (S)2 => (Gal)1 (GlcNAc)2 (S)2. G01977 + H2O <=> G13073 + D-Galactose (R07807, EC 3.2.1.23). Catalysed by beta-galactosidase: 123894134.
4) (Gal)1 (GlcNAc)2 (S)2 => (Gal)1 (GlcNAc)2 (S)1. Reaction R07808. No gene is listed for this step.
5) (Gal)1 (GlcNAc)2 (S)1 => (Gal)1 (GlcNAc)1 (S)1. G13074 + H2O <=> G01391 + N-Acetyl-D-glucosamine (R07809, EC 3.2.1.52). Catalysed by hexosaminidase: 123891527, 123898212, 123902635.
- Alternative to steps 4-5: (Gal)1 (GlcNAc)2 (S)2 => (Gal)1 (GlcNAc)1 (S)1. G13073 + H2O <=> G01391 + N-Acetyl-D-glucosamine 6-sulfate (R07810, EC 3.2.1.52). Catalysed by hexosaminidase: 123891527, 123898212, 123902635.

Further reactions
- Heparan sulfate <=> (GlcA)2 (GlcN)1 (GlcNAc)1 (LIdoA)1 (S)4. Heparan sulfate + H2O <=> Heparan sulfate + G13034 (R07811, EC 3.2.1.166). Catalysed by heparanase: 123881890, 123884114, 123885751, 123911452, 123917468.
- (GlcA)2 (GlcN)1 (GlcNAc)1 (S)2 => (GlcA)2 (GlcNAc)2 (S)2. Acetyl-CoA + G13037 <=> CoA + G13038 (R07815, EC 2.3.1.78). Catalysed by heparan-alpha-glucosaminide N-acetyltransferase: 123884066, 123890256, 123890748, 123890934, 123891649, 123906780.
- (GlcA)2 (GlcNAc)2 (S)2 => (GlcA)2 (GlcNAc)1 (S)2. G13038 + H2O <=> G13039 + N-Acetyl-D-glucosamine (R07816, EC 3.2.1.50). Catalysed by alpha-N-acetylglucosaminidase: 123915816.

Name of this pathway: Glycosaminoglycan degradation - Trifolium pratense (red clover)
KEGG pathway tpra00531
Class: Metabolism > Glycan biosynthesis and metabolism
